Peroxisome - Ilumatobacter coccineus
KEGG pathway aym04146
Organism: Ilumatobacter coccineus (Prokaryotes > Bacteria > Actinomycetota > Ilumatobacter)
Derived from the reference map by orthology, which does not show that the pathway is active here.
Only part of this genome's gene assignments is listed here.
Class: Cellular Processes > Transport and catabolism

Peroxisomes are essential organelles that play a key role in redox signalling and lipid homeostasis. They contribute to many crucial metabolic processes such as fatty acid oxidation, biosynthesis of ether lipids and free radical detoxification. The biogenesis of peroxisomes starts with the early peroxins PEX3, PEX16 and PEX19 and proceeds via several steps. The import of membrane proteins into peroxisomes needs PEX19 for recognition, targeting and insertion via docking at PEX3. Matrix proteins in the cytosol are recognized by peroxisomal targeting signals (PTS) and transported to the docking complex at the peroxisomal membrane. Peroxisomes' deficiencies lead to severe and often fatal inherited peroxisomal disorders (PD). PDs are usually classified in two groups. The first group is disorders of peroxisome biogenesis which include Zellweger syndrome, and the second group is single peroxisomal enzyme deficiencies.

Genes:
* icd (YM304_21210): isocitrate dehydrogenase [K00031; EC 1.1.1.42]
* YM304_39560: hydroxymethylglutaryl-CoA lyase [K01640; EC 4.1.3.4]
* mcr (YM304_23380): alpha-methylacyl-CoA racemase [K01796; EC 5.1.99.4]
* YM304_05220: putative fatty-acid--CoA ligase [K01897; EC 6.2.1.3]
* fadD (YM304_06170): putative long-chain-fatty-acid--CoA ligase [K01897; EC 6.2.1.3]
* YM304_15830: putative fatty-acid--CoA ligase [K01897; EC 6.2.1.3]
* YM304_16700: putative fatty-acid--CoA ligase [K01897; EC 6.2.1.3]
* YM304_17090: putative fatty-acid--CoA ligase [K01897; EC 6.2.1.3]
* YM304_31060: putative 4-coumarate--CoA ligase [K01897; EC 6.2.1.3]
* YM304_36420: putative fatty-acid--CoA ligase [K01897; EC 6.2.1.3]
* YM304_41890: putative fatty-acid--CoA ligase [K01897; EC 6.2.1.3]
* nudC (YM304_15430): NAD+ diphosphatase [K03426; EC 3.6.1.22]
* katE (YM304_39750): catalase [K03781; EC 1.11.1.6]
